External stimuli response > temperature > cold response > ICE-CBF cold acclimation transcriptional cascade > transcription factor (CBF/DREB1)
Carica papaya, MapMan bin assignment (PLAZA 5.0)

Identifier: 26.4.3.4.2
Parent bin: External stimuli response > temperature > cold response > ICE-CBF cold acclimation transcriptional cascade

Genes assigned to this bin (2):
- Cpa.g.sc20.67
- Cpa.g.sc74.84
